Arginine and proline metabolism - Lagopus muta (rock ptarmigan)
KEGG pathway lmut00330
Organism: Lagopus muta (rock ptarmigan) (Eukaryotes > Animals > Birds > Galliformes)
Genes are placed on KEGG's reference pathway by orthology. The organism may not use every step.
Class: Metabolism > Amino acid metabolism

## Proline metabolism (module M00972, complete in this genome)
Step 1: L-Ornithine <=> L-Glutamate 5-semialdehyde. L-Ornithine + 2-Oxoglutarate <=> L-Glutamate 5-semialdehyde + L-Glutamate (R00667, EC 2.6.1.13). Catalysed by ornithine--oxo-acid transaminase: OAT (125693789).
Step 2: L-Glutamate 5-semialdehyde <=> (S)-1-Pyrroline-5-carboxylate. L-Glutamate 5-semialdehyde <=> (S)-1-Pyrroline-5-carboxylate + H2O (R03314). Non-enzymatic.
Step 3: (S)-1-Pyrroline-5-carboxylate <=> L-Proline. L-Proline + NAD+ <=> (S)-1-Pyrroline-5-carboxylate + NADH + H+ (R01248, EC 1.5.1.2). Catalysed by pyrroline-5-carboxylate reductase: PYCR3 (125690484), PYCR1 (125702314). Alternatively: L-Proline + NADP+ <=> (S)-1-Pyrroline-5-carboxylate + NADPH + H+ (R01251, EC 1.5.1.2). Catalysed by pyrroline-5-carboxylate reductase: PYCR3, PYCR1.
Step 4: L-Proline => (S)-1-Pyrroline-5-carboxylate. L-Proline + Quinone <=> (S)-1-Pyrroline-5-carboxylate + Hydroquinone (R01253, EC 1.5.5.2). Catalysed by proline dehydrogenase: PRODH (125701954).

## Creatine pathway (module M00047, complete in this genome)
Step 1: L-Arginine <=> Guanidinoacetate. L-Arginine + Glycine <=> L-Ornithine + Guanidinoacetate (R00565, EC 2.1.4.1). Catalysed by glycine amidinotransferase: GATM (125698446).
Step 2: Guanidinoacetate => Creatine. S-Adenosyl-L-methionine + Guanidinoacetate <=> S-Adenosyl-L-homocysteine + Creatine (R01883, EC 2.1.1.2). Catalysed by guanidinoacetate N-methyltransferase: GAMT (125685065).
Step 3: Creatine => Phosphocreatine. ATP + Creatine <=> ADP + Phosphocreatine (R01881, EC 2.7.3.2). Catalysed by creatine kinase: CKMT2 (125686933), CKB (125694344), CKMT1A (125698132); creatine kinase M-type: 125686045.
Step 4: Phosphocreatine => Creatinine. Phosphocreatine <=> Creatinine + Orthophosphate (R07420). Non-enzymatic.

## Proline biosynthesis, glutamate => proline (module M00015, complete in this genome)
Step 1: L-Glutamate => L-Glutamyl 5-phosphate. ATP + L-Glutamate <=> ADP + L-Glutamyl 5-phosphate (R00239, EC 2.7.2.11). Catalysed by delta-1-pyrroline-5-carboxylate synthetase: ALDH18A1 (125692868).
Step 2: L-Glutamyl 5-phosphate => L-Glutamate 5-semialdehyde. L-Glutamate 5-semialdehyde + Orthophosphate + NADP+ <=> L-Glutamyl 5-phosphate + NADPH + H+ (R03313, EC 1.2.1.41). Catalysed by delta-1-pyrroline-5-carboxylate synthetase: ALDH18A1.
Step 3: L-Glutamate 5-semialdehyde <=> (S)-1-Pyrroline-5-carboxylate. L-Glutamate 5-semialdehyde <=> (S)-1-Pyrroline-5-carboxylate + H2O (R03314). Non-enzymatic.
Step 4: (S)-1-Pyrroline-5-carboxylate <=> L-Proline. Reaction R01251 (PYCR3, PYCR1), as in step 3 of module M00972.

## Polyamine biosynthesis, arginine => ornithine => putrescine (module M00134, complete in this genome)
Step 1: L-Arginine => L-Ornithine. L-Arginine + H2O <=> L-Ornithine + Urea (R00551, EC 3.5.3.1). Catalysed by arginase: ARG2 (125694382).
Step 2: L-Ornithine => Putrescine. L-Ornithine <=> Putrescine + CO2 (R00670, EC 4.1.1.17). Catalysed by ornithine decarboxylase: ODC1 (125689878).

## GABA biosynthesis, eukaryotes, putrescine => GABA (module M00135, complete in this genome)
Step 1: Putrescine => N-Acetylputrescine. Reaction R01156. No gene is listed for this step.
Step 2: N-Acetylputrescine => N4-Acetylaminobutanal. N-Acetylputrescine + H2O + Oxygen <=> N4-Acetylaminobutanal + Ammonia + Hydrogen peroxide (R04025, EC 1.4.3.4). Catalysed by monoamine oxidase: 125698036, 125698044.
Step 3: N4-Acetylaminobutanal => 4-Acetamidobutanoate. N4-Acetylaminobutanal + NAD+ + H2O <=> 4-Acetamidobutanoate + NADH + H+ (R05050, EC 1.2.1.3). Catalysed by aldehyde dehydrogenase (NAD+): ALDH2 (125701612), ALDH3A2 (125702995); aldehyde dehydrogenase family 9 member A1: ALDH9A1 (125693339); aldehyde dehydrogenase family 7 member A1: ALDH7A1 (125687178).
Step 4: 4-Acetamidobutanoate => 4-Aminobutanoate. Reaction R01987. No gene is listed for this step.

## Polyamine biosynthesis, arginine => agmatine => putrescine => spermidine (module M00133, partly present)
Step 1: L-Arginine => Agmatine. L-Arginine <=> Agmatine + CO2 (R00566, EC 4.1.1.19). Catalysed by arginine decarboxylase: AZIN2 (125703953).
Step 2: Agmatine => Putrescine. Reaction R01157. No gene is listed for this step.
Step 3: New starting compound: S-Adenosyl-L-methionine => S-Adenosylmethioninamine. S-Adenosyl-L-methionine + H+ <=> S-Adenosylmethioninamine + CO2 (R00178, EC 4.1.1.50). Catalysed by S-adenosylmethionine decarboxylase: AMD1 (125689742).
Step 4: S-Adenosylmethioninamine + Putrescine => Spermidine. S-Adenosylmethioninamine + Putrescine <=> 5'-Methylthioadenosine + Spermidine (R01920, EC 2.5.1.16). Catalysed by spermidine synthase: SRM (125703331).

## Further reactions
  L-Glutamate 5-semialdehyde => L-Glutamate. L-Glutamate 5-semialdehyde + NADP+ + H2O <=> L-Glutamate + NADPH + H+ (R13148, EC 1.2.1.88). Catalysed by 1-pyrroline-5-carboxylate dehydrogenase: ALDH4A1 (125703367).
  L-Arginine => N(omega)-Hydroxyarginine. L-Arginine + Oxygen + NADPH + H+ <=> N(omega)-Hydroxyarginine + NADP+ + H2O (R00558, EC 1.14.13.39). Catalysed by nitric-oxide synthase, brain: NOS1 (125701757); nitric-oxide synthase, inducible: NOS2 (125702893); nitric-oxide synthase, endothelial: NOS3 (125696090).
  N(omega)-Hydroxyarginine => Nitric oxide. NADPH + 2 N(omega)-Hydroxyarginine + 2 Oxygen + H+ <=> NADP+ + 2 Nitric oxide + 2 L-Citrulline + 2 H2O (R00111, EC 1.14.13.39). Catalysed by nitric-oxide synthase, brain: NOS1; nitric-oxide synthase, inducible: NOS2; nitric-oxide synthase, endothelial: NOS3.
  4-Guanidinobutanoate <=> 4-Aminobutanoate. 4-Guanidinobutanoate + H2O <=> 4-Aminobutanoate + Urea (R01990, EC 3.5.3.7). Catalysed by taurocyamine/4-guanidinobutanoate/3-guanidinopropanoate hydrolase: AGMAT (125703398).
  4-Aminobutanoate => 4-Guanidinobutanoate. L-Arginine + 4-Aminobutanoate <=> L-Ornithine + 4-Guanidinobutanoate (R01989, EC 2.1.4.1). Catalysed by glycine amidinotransferase: GATM.
  4-Aminobutanoate <=> Homocarnosine. ATP + L-Histidine + 4-Aminobutanoate <=> ADP + Orthophosphate + Homocarnosine (R01991, EC 6.3.2.11). Catalysed by carnosine synthase: CARNS1 (125694971).
  4-Aminobutanoate => Homocarnosine. Homocarnosine + H2O <=> 4-Aminobutanoate + L-Histidine (R01992, EC 3.4.13.18, 3.4.13.20). Catalysed by beta-Ala-His dipeptidase: 125691296; cytosolic nonspecific dipeptidase: CNDP2 (125691295).
  Putrescine => 4-Aminobutyraldehyde. Putrescine + Oxygen + H2O <=> 4-Aminobutyraldehyde + Ammonia + Hydrogen peroxide (R01151, EC 1.4.3.22). Catalysed by diamine oxidase: AOC1 (125696091).
  4-Aminobutyraldehyde => 4-Aminobutanoate. 4-Aminobutyraldehyde + NADP+ + H2O <=> 4-Aminobutanoate + NADPH + H+ (R01986, EC 1.2.1.3). Catalysed by aldehyde dehydrogenase (NAD+): ALDH2, ALDH3A2; aldehyde dehydrogenase family 9 member A1: ALDH9A1; aldehyde dehydrogenase family 7 member A1: ALDH7A1.
  4-Aminobutyraldehyde => 4-Aminobutanoate. 4-Aminobutyraldehyde + NAD+ + H2O <=> 4-Aminobutanoate + NADH + H+ (R02549, EC 1.2.1.3). Catalysed by aldehyde dehydrogenase (NAD+): ALDH2, ALDH3A2; aldehyde dehydrogenase family 9 member A1: ALDH9A1; aldehyde dehydrogenase family 7 member A1: ALDH7A1.
  Putrescine => N-Acetylputrescine. Acetyl-CoA + Putrescine <=> CoA + N-Acetylputrescine (R01154, EC 2.3.1.57). Catalysed by diamine N-acetyltransferase: SAT1 (125686620).
  S-Adenosylmethioninamine + Spermidine => Spermine. S-Adenosylmethioninamine + Spermidine <=> 5'-Methylthioadenosine + Spermine (R02869, EC 2.5.1.22). Catalysed by spermine synthase: SMS (125697749).
  Spermine => Spermidine. Spermine + Oxygen + H2O <=> Spermidine + 3-Aminopropanal + Hydrogen peroxide (R09076, EC 1.5.3.16). Catalysed by spermine oxidase: SMOX (125692731).
  L-Glutamate 5-semialdehyde => L-Glutamate. L-Glutamate 5-semialdehyde + NAD+ + H2O <=> L-Glutamate + NADH + H+ (R00245, EC 1.2.1.88). Catalysed by 1-pyrroline-5-carboxylate dehydrogenase: ALDH4A1.
  (S)-1-Pyrroline-5-carboxylate => L-Glutamate. (S)-1-Pyrroline-5-carboxylate + NAD+ + 2 H2O <=> L-Glutamate + NADH + H+ (R00707, EC 1.2.1.88). Catalysed by 1-pyrroline-5-carboxylate dehydrogenase: ALDH4A1.
  L-Proline => Hydroxyproline. L-Proline + 2-Oxoglutarate + Oxygen <=> Hydroxyproline + Succinate + CO2 (R01252, EC 1.14.11.2). Catalysed by prolyl 4-hydroxylase: P4HA3 (125691881), P4HA1 (125693195), P4HA2 (125700261).
  L-1-Pyrroline-3-hydroxy-5-carboxylate => Hydroxyproline. Hydroxyproline + NAD+ <=> L-1-Pyrroline-3-hydroxy-5-carboxylate + NADH + H+ (R03291, EC 1.5.1.2). Catalysed by pyrroline-5-carboxylate reductase: PYCR3, PYCR1.
  L-1-Pyrroline-3-hydroxy-5-carboxylate => Hydroxyproline. Hydroxyproline + NADP+ <=> L-1-Pyrroline-3-hydroxy-5-carboxylate + NADPH + H+ (R03293, EC 1.5.1.2). Catalysed by pyrroline-5-carboxylate reductase: PYCR3, PYCR1.
  L-4-Hydroxyglutamate semialdehyde => L-erythro-4-Hydroxyglutamate. L-erythro-4-Hydroxyglutamate + NADH + H+ <=> L-4-Hydroxyglutamate semialdehyde + NAD+ + H2O (R05051, EC 1.2.1.88). Catalysed by 1-pyrroline-5-carboxylate dehydrogenase: ALDH4A1.
  L-erythro-4-Hydroxyglutamate => (4R)-4-Hydroxy-2-oxoglutarate. L-erythro-4-Hydroxyglutamate + 2-Oxoglutarate <=> (4R)-4-Hydroxy-2-oxoglutarate + L-Glutamate (R05052, EC 2.6.1.1). Catalysed by aspartate aminotransferase, cytoplasmic: GOT1 (125693645); aspartate aminotransferase, mitochondrial: GOT2 (125699365).
  (4R)-4-Hydroxy-2-oxoglutarate => Glyoxylate + Pyruvate. (4R)-4-Hydroxy-2-oxoglutarate <=> Pyruvate + Glyoxylate (R00471, EC 4.1.3.16). Catalysed by 4-hydroxy-2-oxoglutarate aldolase: HOGA1 (125693723).
  L-1-Pyrroline-3-hydroxy-5-carboxylate => L-erythro-4-Hydroxyglutamate. L-1-Pyrroline-3-hydroxy-5-carboxylate + NAD+ + 2 H2O <=> L-erythro-4-Hydroxyglutamate + NADH + H+ (R04444, EC 1.2.1.88). Catalysed by 1-pyrroline-5-carboxylate dehydrogenase: ALDH4A1.
  L-1-Pyrroline-3-hydroxy-5-carboxylate => L-erythro-4-Hydroxyglutamate. L-1-Pyrroline-3-hydroxy-5-carboxylate + NADP+ + 2 H2O <=> L-erythro-4-Hydroxyglutamate + NADPH + H+ (R04445, EC 1.2.1.88). Catalysed by 1-pyrroline-5-carboxylate dehydrogenase: ALDH4A1.
  D-Proline => 1-Pyrroline-2-carboxylate. D-Proline + Oxygen <=> 1-Pyrroline-2-carboxylate + Hydrogen peroxide (R02894, EC 1.4.3.3). Catalysed by D-amino-acid oxidase: DAO (125701516).
  Peptide => L-Proline. Peptide + H2O <=> L-Proline + Peptide (R00135, EC 3.4.11.5). Catalysed by cytosol aminopeptidase: LAP3 (125691647).
  trans-3-Hydroxy-L-proline => 1-Pyrroline-2-carboxylate. trans-3-Hydroxy-L-proline <=> 1-Pyrroline-2-carboxylate + H2O (R04374, EC 4.2.1.77). Catalysed by trans-L-3-hydroxyproline dehydratase: L3HYPDH (125694661).

## Modules complete in this genome
  Polyamine biosynthesis, arginine => ornithine => putrescine (M00134)
  GABA biosynthesis, eukaryotes, putrescine => GABA (M00135)
  Creatine pathway (M00047)
  Proline biosynthesis, glutamate => proline (M00015)
  Proline degradation, proline => glutamate (M00970)
  Proline metabolism (M00972)
